UMP biosynthesis via de novo pathway in Spiroplasma tabanidicola

Class: Pyrimidine metabolism. Proteins placed by automatic annotation (unreviewed entries).

Sub-pathway: (S)-dihydroorotate from bicarbonate
Step 1 of 3: carbamoyl-phosphate synthase (glutamine-hydrolyzing) (EC 6.3.5.5); glutaminase (EC 3.5.1.2). Genes: carA (STABA_v1c06900, A0A6I6C9B9)
  hydrogencarbonate + L-glutamine + 2 ATP + H2O = carbamoyl phosphate + L-glutamate + 2 ADP + phosphate + 2 H(+) [RHEA:18633]
  L-glutamine + H2O = L-glutamate + NH4(+) [RHEA:15889]
Step 1 of 3: carbamoyl-phosphate synthase (glutamine-hydrolyzing) (EC 6.3.5.5); carbamoyl-phosphate synthase (ammonia) (EC 6.3.4.16). Genes: carB (STABA_v1c06890, A0A6I6CCM9)
  hydrogencarbonate + L-glutamine + 2 ATP + H2O = carbamoyl phosphate + L-glutamate + 2 ADP + phosphate + 2 H(+) [RHEA:18633]
  hydrogencarbonate + NH4(+) + 2 ATP = carbamoyl phosphate + 2 ADP + phosphate + 2 H(+) [RHEA:18029]
Step 2 of 3: aspartate carbamoyltransferase (EC 2.1.3.2). Genes: pyrB (STABA_v1c06920, A0A6I6CAU3)
  carbamoyl phosphate + L-aspartate = N-carbamoyl-L-aspartate + phosphate + H(+) [RHEA:20013]

Sub-pathway: UMP from orotate
Step 1 of 2: orotate phosphoribosyltransferase (EC 2.4.2.10). Genes: pyrE (STABA_v1c06870, A0A6I6C8Q3)
  orotidine 5'-phosphate + diphosphate = orotate + 5-phospho-alpha-D-ribose 1-diphosphate [RHEA:10380]
Step 2 of 2: orotidine-5'-phosphate decarboxylase (EC 4.1.1.23). Genes: pyrF (STABA_v1c06880, A0A6I6C5C3)
  orotidine 5'-phosphate + H(+) = UMP + CO2 [RHEA:11596]

Not placed at a step:
Member. Genes: pyrDI (STABA_v1c06930, A0A6I6CD44)
  (S)-dihydroorotate + A = orotate + AH2 [RHEA:18073]
